Organism: Phalaenopsis equestris
Source: PlantRegMap

Genes with the motif in their promoter (530):
PEQU_05677, PEQU_41392, PEQU_00194, PEQU_36378, PEQU_40885, PEQU_18503, PEQU_25606, PEQU_11226, PEQU_00740, PEQU_07398, PEQU_14975, PEQU_09959, PEQU_14383, PEQU_25301, PEQU_39220, PEQU_38307, PEQU_19265, PEQU_09276, PEQU_40212, PEQU_31122, PEQU_04333, PEQU_13127, PEQU_01641, PEQU_25797, PEQU_02341,
PEQU_03740, PEQU_20653, PEQU_41623, PEQU_42225, PEQU_10392, PEQU_22746, PEQU_06177, PEQU_25991, PEQU_24476, PEQU_24723, PEQU_12593, PEQU_39976, PEQU_17749, PEQU_15322, PEQU_14596, PEQU_12583, PEQU_33604, PEQU_39249, PEQU_37012, PEQU_19891, PEQU_16399, PEQU_36892, PEQU_35499, PEQU_40345, PEQU_32771,
PEQU_04511, PEQU_18911, PEQU_35936, PEQU_04080, PEQU_13196, PEQU_37989, PEQU_03975, PEQU_30915, PEQU_34294, PEQU_39840, PEQU_00847, PEQU_13831, PEQU_40647, PEQU_26411, PEQU_30602, PEQU_36815, PEQU_20150, PEQU_23730, PEQU_06032, PEQU_04608, PEQU_12029, PEQU_08069, PEQU_10770, PEQU_15320, PEQU_20403,
PEQU_05371, PEQU_22316, PEQU_23892, PEQU_03267, PEQU_07284, PEQU_01853, PEQU_04792, PEQU_28579, PEQU_15434, PEQU_14243, PEQU_17572, PEQU_30397, PEQU_14524, PEQU_03282, PEQU_38219, PEQU_11030, PEQU_04573, PEQU_28993, PEQU_24486, PEQU_18255, PEQU_14726, PEQU_32837, PEQU_02158, PEQU_10997, PEQU_22334,
PEQU_22416, PEQU_10281, PEQU_41568, PEQU_37589, PEQU_05177, PEQU_08704, PEQU_09964, PEQU_07363, PEQU_25173, PEQU_04489, PEQU_37920, PEQU_32630, PEQU_05559, PEQU_15988, PEQU_19844, PEQU_15190, PEQU_27397, PEQU_24239, PEQU_30783, PEQU_41254, PEQU_32596, PEQU_04722, PEQU_02565, PEQU_02301, PEQU_06405,
PEQU_08303, PEQU_00218, PEQU_09817, PEQU_01878, PEQU_28297, PEQU_09154, PEQU_34021, PEQU_07825, PEQU_34746, PEQU_23154, PEQU_04398, PEQU_11434, PEQU_21970, PEQU_08122, PEQU_26866, PEQU_07607, PEQU_32812, PEQU_01477, PEQU_00109, PEQU_00267, PEQU_14848, PEQU_26826, PEQU_16294, PEQU_17044, PEQU_03497,
PEQU_37476, PEQU_23178, PEQU_14183, PEQU_08539, PEQU_02506, PEQU_18751, PEQU_38757, PEQU_27258, PEQU_08996, PEQU_11659, PEQU_15071, PEQU_41686, PEQU_12678, PEQU_19585, PEQU_10300, PEQU_18878, PEQU_32562, PEQU_36344, PEQU_36164, PEQU_21840, PEQU_04743, PEQU_35194, PEQU_34202, PEQU_05951, PEQU_35306,
PEQU_16346, PEQU_22755, PEQU_30532, PEQU_11014, PEQU_31958, PEQU_40770, PEQU_36225, PEQU_10087, PEQU_05483, PEQU_35465, PEQU_12779, PEQU_40137, PEQU_34360, PEQU_03625, PEQU_38899, PEQU_04169, PEQU_07891, PEQU_23740, PEQU_15440, PEQU_24269, PEQU_06468, PEQU_10332, PEQU_29435, PEQU_27822, PEQU_34922,
PEQU_04211, PEQU_19262, PEQU_05334, PEQU_21922, PEQU_26399, PEQU_27403, PEQU_31485, PEQU_00027, PEQU_40791, PEQU_28850, PEQU_31375, PEQU_31040, PEQU_30298, PEQU_37226, PEQU_29227, PEQU_06758, PEQU_36502, PEQU_12122, PEQU_08453, PEQU_10650, PEQU_42052, PEQU_24703, PEQU_28534, PEQU_29038, PEQU_28818,
PEQU_26131, PEQU_14292, PEQU_38844, PEQU_04856, PEQU_31737, PEQU_41177, PEQU_18163, PEQU_17276, PEQU_35854, PEQU_20017, PEQU_08672, PEQU_30412, PEQU_22488, PEQU_30033, PEQU_37576, PEQU_29601, PEQU_42135, PEQU_20624, PEQU_35352, PEQU_23545, PEQU_26408, PEQU_26561, PEQU_15152, PEQU_16545, PEQU_30319,
PEQU_23575, PEQU_02221, PEQU_00955, PEQU_08762, PEQU_21172, PEQU_16726, PEQU_12015, PEQU_23367, PEQU_04484, PEQU_11848, PEQU_04214, PEQU_06632, PEQU_25321, PEQU_22475, PEQU_27072, PEQU_02019, PEQU_33400, PEQU_35150, PEQU_07878, PEQU_11359, PEQU_22869, PEQU_32272, PEQU_24258, PEQU_12054, PEQU_13425,
PEQU_10068, PEQU_19962, PEQU_15070, PEQU_14851, PEQU_10947, PEQU_03507, PEQU_29698, PEQU_35249, PEQU_29540, PEQU_00472, PEQU_05782, PEQU_20681, PEQU_24474, PEQU_30950, PEQU_20926, PEQU_02282, PEQU_37813, PEQU_18582, PEQU_15834, PEQU_17089, PEQU_16160, PEQU_09593, PEQU_14123, PEQU_21594, PEQU_25257,
PEQU_04448, PEQU_21457, PEQU_29427, PEQU_22372, PEQU_17219, PEQU_16570, PEQU_32845, PEQU_30375, PEQU_05441, PEQU_42071, PEQU_03551, PEQU_39413, PEQU_07173, PEQU_03818, PEQU_13494, PEQU_27641, PEQU_04439, PEQU_38661, PEQU_09689, PEQU_00728, PEQU_03367, PEQU_09166, PEQU_33718, PEQU_39227, PEQU_34231,
PEQU_31683, PEQU_20883, PEQU_34785, PEQU_18378, PEQU_38702, PEQU_38799, PEQU_22359, PEQU_16326, PEQU_30444, PEQU_20509, PEQU_29009, PEQU_04016, PEQU_32504, PEQU_30791, PEQU_17653, PEQU_37061, PEQU_36793, PEQU_26549, PEQU_19182, PEQU_27164, PEQU_25116, PEQU_16158, PEQU_01416, PEQU_31568, PEQU_07765,
PEQU_31739, PEQU_06085, PEQU_16976, PEQU_13649, PEQU_02056, PEQU_20976, PEQU_08662, PEQU_31564, PEQU_29238, PEQU_34699, PEQU_27274, PEQU_02536, PEQU_22949, PEQU_18250, PEQU_07855, PEQU_15723, PEQU_00010, PEQU_20122, PEQU_22181, PEQU_16950, PEQU_32341, PEQU_00773, PEQU_10303, PEQU_30908, PEQU_27848,
PEQU_30414, PEQU_06824, PEQU_10960, PEQU_41718, PEQU_04729, PEQU_08861, PEQU_24107, PEQU_13165, PEQU_16050, PEQU_36429, PEQU_39691, PEQU_10231, PEQU_00816, PEQU_38002, PEQU_31349, PEQU_17453, PEQU_05447, PEQU_40695, PEQU_18779, PEQU_14738, PEQU_35599, PEQU_24134, PEQU_42196, PEQU_14547, PEQU_33251,
PEQU_07992, PEQU_32826, PEQU_35511, PEQU_12489, PEQU_29644, PEQU_42002, PEQU_41230, PEQU_03639, PEQU_24337, PEQU_17480, PEQU_29715, PEQU_41058, PEQU_07402, PEQU_14865, PEQU_09690, PEQU_30220, PEQU_08329, PEQU_05188, PEQU_04129, PEQU_42281, PEQU_08123, PEQU_13987, PEQU_33417, PEQU_29255, PEQU_13852,
PEQU_03986, PEQU_30550, PEQU_21914, PEQU_39675, PEQU_22757, PEQU_26715, PEQU_15362, PEQU_31290, PEQU_25165, PEQU_40990, PEQU_19360, PEQU_41310, PEQU_21929, PEQU_12567, PEQU_29859, PEQU_29031, PEQU_27904, PEQU_37782, PEQU_17605, PEQU_25824, PEQU_09526, PEQU_20762, PEQU_14420, PEQU_03305, PEQU_39558,
PEQU_26453, PEQU_38668, PEQU_35667, PEQU_15705, PEQU_39443, PEQU_30484, PEQU_41309, PEQU_04434, PEQU_13184, PEQU_35648, PEQU_29387, PEQU_11406, PEQU_28679, PEQU_21061, PEQU_05303, PEQU_38473, PEQU_33836, PEQU_21531, PEQU_07613, PEQU_24115, PEQU_07450, PEQU_28302, PEQU_26675, PEQU_23306, PEQU_08556,
PEQU_06084, PEQU_41610, PEQU_12624, PEQU_22282, PEQU_09641, PEQU_18076, PEQU_20543, PEQU_22094, PEQU_38079, PEQU_14025, PEQU_02258, PEQU_03514, PEQU_19155, PEQU_28528, PEQU_00288, PEQU_23644, PEQU_07023, PEQU_02442, PEQU_20025, PEQU_14288, PEQU_12734, PEQU_02205, PEQU_07716, PEQU_07682, PEQU_26749,
PEQU_37019, PEQU_23945, PEQU_05341, PEQU_04076, PEQU_17628, PEQU_39945, PEQU_07890, PEQU_00595, PEQU_10757, PEQU_22428, PEQU_35925, PEQU_05510, PEQU_00577, PEQU_31249, PEQU_09795, PEQU_01280, PEQU_35664, PEQU_25996, PEQU_04509, PEQU_13650, PEQU_04079, PEQU_14739, PEQU_00900, PEQU_40106, PEQU_15652,
PEQU_04265, PEQU_15183, PEQU_30270, PEQU_05977, PEQU_02641

Regulon: PEQU_09649 targets
